A KEGG organism pathway
Organism: Nocardia asteroides (Prokaryotes > Bacteria > Actinomycetota > Nocardia)
Genes are placed on KEGG's reference pathway by orthology. The organism may not use every step.

[Reaction sequence 1 (genes listed for only part of it)]
1. D-Glucose 1-phosphate => UDP-glucose. UTP + D-Glucose 1-phosphate <=> Diphosphate + UDP-glucose (R00289, EC 2.7.7.9). Catalysed by UTP--glucose-1-phosphate uridylyltransferase: gtaB_1 (NCTC11293_02832), gtaB_2 (NCTC11293_06331).
2. UDP-glucose => Amylose. UDP-glucose + Amylose <=> UDP + Amylose (R00292, EC 2.4.1.11). Catalysed by glycogen synthase: NCTC11293_05563.
3. From the substrate of step 1: D-Glucose 1-phosphate => ADP-glucose. ATP + D-Glucose 1-phosphate <=> Diphosphate + ADP-glucose (R00948, EC 2.7.7.27). Catalysed by glucose-1-phosphate adenylyltransferase: glgC_2 (NCTC11293_06044).
4. ADP-glucose => Amylose. Reaction R02421. No gene is listed for this step.
5. Amylose <=> Starch (R02110, EC 2.4.1.18). Catalysed by 1,4-alpha-glucan branching enzyme: glgB (NCTC11293_01967); 1,4-alpha-glucan branching enzyme: NCTC11293_05562.

[Reaction sequence 2 (genes listed for only part of it)]
1. D-Glucose 1-phosphate => ADP-glucose. Reaction R00948 (glgC_2), as in step 3 of reaction sequence 1.
2. ADP-glucose => Amylose. Reaction R02421. No gene is listed for this step.
3. Amylose => Starch. Reaction R02110 (glgB, NCTC11293_05562), as in step 5 of reaction sequence 1.
4. Starch => Maltodextrin. Starch + n H2O <=> (n+1) Maltodextrin (R11261, EC 3.2.1.68). Catalysed by isoamylase: glgX (NCTC11293_02868).
5. Maltodextrin <=> 1-alpha-D-[(1->4)-alpha-D-Glucosyl](n-1)-alpha-D-glucopyranoside (R01824, EC 5.4.99.15). Catalysed by (1->4)-alpha-D-glucan 1-alpha-D-glucosylmutase: treY (NCTC11293_02867).
6. 1-alpha-D-[(1->4)-alpha-D-Glucosyl](n-1)-alpha-D-glucopyranoside => alpha,alpha-Trehalose. 1-alpha-D-[(1->4)-alpha-D-Glucosyl](n-1)-alpha-D-glucopyranoside + H2O <=> alpha,alpha-Trehalose + Maltodextrin (R11256, EC 3.2.1.141). Catalysed by maltooligosyltrehalose trehalohydrolase: treZ (NCTC11293_02859).

[Reaction sequence 3]
1. Starch => D-Glucose 1-phosphate. Starch + Orthophosphate <=> Amylose + D-Glucose 1-phosphate (R02111, EC 2.4.1.1). Catalysed by glycogen phosphorylase: NCTC11293_01971.
2. D-Glucose 1-phosphate <=> D-Glucose 6-phosphate (R08639, EC 5.4.2.2). Catalysed by phosphoglucomutase: pgm (NCTC11293_05690).

[Further reactions]
* D-Glucose 1-phosphate => CDP-glucose. CTP + D-Glucose 1-phosphate <=> Diphosphate + CDP-glucose (R00956, EC 2.7.7.33). Catalysed by glucose-1-phosphate cytidylyltransferase: rfbF (NCTC11293_03713).
* D-Glucose => D-Glucose 6-phosphate. ATP + D-Glucose <=> ADP + D-Glucose 6-phosphate (R00299, EC 2.7.1.2). Catalysed by glucokinase: nanK (NCTC11293_00118), glkA (NCTC11293_02761).
* alpha,alpha-Trehalose => D-Glucose. alpha,alpha-Trehalose + H2O <=> 2 D-Glucose (R00010, EC 3.2.1.28). Catalysed by alpha,alpha-trehalase: NCTC11293_02386.
* D-Glucose 6-phosphate <=> D-Fructose 6-phosphate (R00771, EC 5.3.1.9). Catalysed by glucose-6-phosphate isomerase: pgi (NCTC11293_06372).
* UDP-glucose + D-Glucose 6-phosphate => alpha,alpha'-Trehalose 6-phosphate. UDP-glucose + alpha-D-Glucose 6-phosphate <=> UDP + alpha,alpha'-Trehalose 6-phosphate (R02737, EC 2.4.1.15). Catalysed by trehalose 6-phosphate synthase: otsA (NCTC11293_01311).
* alpha,alpha-Trehalose => alpha,alpha'-Trehalose 6-phosphate. alpha,alpha-Trehalose + Protein N(pi)-phospho-L-histidine <=> alpha,alpha'-Trehalose 6-phosphate + Protein histidine (R02780, EC 2.7.1.201). Catalysed by sugar PTS system EIIA component: crr (NCTC11293_02650).
* D-Glucose 1-phosphate + ADP-glucose => alpha-Maltose 1-phosphate. ADP-glucose + D-Glucose 1-phosphate <=> ADP + alpha-Maltose 1-phosphate (R11530, EC 2.4.1.342). Catalysed by alpha-maltose-1-phosphate synthase: glgA (NCTC11293_06043).
* alpha-Maltose 1-phosphate => Amylose. alpha-Maltose 1-phosphate + Amylose(n) <=> Orthophosphate + Amylose(n+2) (R09994, EC 2.4.99.16). Catalysed by starch synthase (maltosyl-transferring): glgE (NCTC11293_01968).
* Cellobiose => D-Glucose. Cellobiose + H2O <=> 2 D-Glucose (R00306, EC 3.2.1.21). Catalysed by beta-glucosidase: bglB (NCTC11293_02181); beta-glucosidase: bglA_1 (NCTC11293_03907), bglA_2 (NCTC11293_05741).
* Cellodextrin => Cellobiose + D-Glucose. Cellodextrin + (n-2) H2O <=> (n-2) D-Glucose + Cellobiose (R02887, EC 3.2.1.21). Catalysed by beta-glucosidase: bglB; beta-glucosidase: bglA_1, bglA_2.
* Maltose => D-Glucose. Maltose + H2O <=> 2 D-Glucose (R00028, EC 3.2.1.20). Catalysed by alpha-glucosidase: malL (NCTC11293_02275).
* Maltose => Maltose 6'-phosphate. Protein N(pi)-phospho-L-histidine + Maltose <=> Protein histidine + Maltose 6'-phosphate (R04111, EC 2.7.1.208). Catalysed by sugar PTS system EIIA component: crr.
* Sucrose => D-Glucose + D-Fructose. Sucrose + H2O <=> D-Fructose + D-Glucose (R00801, EC 3.2.1.20). Catalysed by alpha-glucosidase: malL.
* beta-D-Glucoside => D-Glucose. beta-D-Glucoside + H2O <=> D-Glucose + ROH (R03527, EC 3.2.1.21). Catalysed by beta-glucosidase: bglB; beta-glucosidase: bglA_1, bglA_2.

Name of this pathway: Starch and sucrose metabolism - Nocardia asteroides
KEGG pathway nad00500
Class: Metabolism > Carbohydrate metabolism

[Modules complete in this genome]
* Glycogen biosynthesis, glucose-1P => glycogen/starch (M00854)
